DTDP-L-rhamnose biosynthesis in Bifidobacterium tissieri

Class: Carbohydrate biosynthesis. Proteins placed by automatic annotation (unreviewed entries).

Other members. Genes: BTIS_0143 (A0A261FJT3)
